Protoheme biosynthesis in Rhodnius neglectus

Class: Porphyrin-containing compound metabolism. Proteins placed by automatic annotation (unreviewed entries).

Sub-pathway: protoheme from protoporphyrin-IX
Step 1 of 1: protoporphyrin ferrochelatase (EC 4.98.1.1). Genes: A0A0P4VTD1
  heme b + 2 H(+) = protoporphyrin IX + Fe(2+) [RHEA:22584]
